Organism: Thermanaerosceptrum fracticalcis DRI-13, genome GCF_000746025.2 (Clostridia); 4 of 4 orthologous groups of one pathway present.

- ProB, Glutamate 5-kinase (COG0263; EC 2.7.2.11): BR63_RS07640 (WP_034422388.1, 376 aa)
- ProA, Gamma-glutamyl phosphate reductase (COG0014; EC 1.2.1.41): BR63_RS07635 (WP_081908158.1, 417 aa)
- ProC, Pyrroline-5-carboxylate reductase (COG0345; EC 1.5.1.2): BR63_RS01760 (WP_034423906.1, 267 aa), BR63_RS17730 (WP_034424752.1, 273 aa)
- OCDMu, Ornithine cyclodeaminase (COG2423; EC 4.3.1.12): BR63_RS15915 (WP_034421827.1, 330 aa)

Pathway or system: Proline biosynthesis.
